One subsystem of EMBL GEMs Marinomonas aquimarina CECT 5080, a genome-scale metabolic model of Marinomonas aquimarina CECT 5080: 15 reactions and 10 genes.
The model file names no subsystems; reactions are grouped by the subsystem or pathway that their identifiers have in BiGG, VMH, KEGG or MetaCyc, so a group may be only a fragment of its pathway.

1. Acetolactate synthase, EC 2.2.1.6
   H+ + 2 Pyruvate → (S)-2-Acetolactate + CO2  (cytosol)
   Genes: WP_067212680.1 and WP_067212683.1

2. Ketol-acid reductoisomerase (2,3-dihydroxy-3-methylbutanoate), EC 1.1.1.86
   (R)-2,3-Dihydroxy-3-methylbutanoate + NADP+ ⇌ (S)-2-Acetolactate + H+ + NADPH  (cytosol)
   Genes: WP_067207931.1

3. Dihydroxy-acid dehydratase (2,3-dihydroxy-3-methylbutanoate), EC 4.2.1.9
   (R)-2,3-Dihydroxy-3-methylbutanoate → 3-Methyl-2-oxobutanoate + H2O  (cytosol)
   Genes: WP_067211960.1

4. 2-isopropylmalate synthase, EC 2.3.3.13
   3-Methyl-2-oxobutanoate + Acetyl-CoA + H2O → 3-Carboxy-3-hydroxy-4-methylpentanoate + CoA + H+  (cytosol)
   Genes: WP_067212450.1

5. 2-isopropylmalate hydratase, EC 4.2.1.33
   2-Isopropylmaleate + H2O ⇌ 3-Carboxy-3-hydroxy-4-methylpentanoate  (cytosol)
   Genes: WP_067213182.1 and WP_067213185.1

6. Valine transaminase, EC 2.6.1.6
   2-Oxoglutarate + L-Valine ⇌ 3-Methyl-2-oxobutanoate + L-Glutamate  (cytosol)
   Genes: WP_067211525.1

7. Isoleucine transaminase, EC 2.6.1.42
   2-Oxoglutarate + L-Isoleucine ⇌ (S)-3-Methyl-2-oxopentanoate + L-Glutamate  (cytosol)
   Genes: WP_067211525.1

8. Leucine transaminase, EC 2.6.1.67
   2-Oxoglutarate + L-Leucine ⇌ 4-Methyl-2-oxopentanoate + L-Glutamate  (cytosol)
   Genes: WP_067211525.1

9. 3-isopropylmalate dehydrogenase, EC 1.1.1.85
   3-Carboxy-2-hydroxy-4-methylpentanoate + NAD+ → 3-Carboxy-4-methyl-2-oxopentanoate + H+ + NADH  (cytosol)
   Genes: WP_067213179.1

10. 2-Oxo-4-methyl-3-carboxypentanoate decarboxylation, EC 1.1.1.85
   3-Carboxy-4-methyl-2-oxopentanoate + H+ → 4-Methyl-2-oxopentanoate + CO2  (cytosol)
   Genes: none (spontaneous)

11. 3-isopropylmalate dehydratase, EC 4.2.1.33
   3-Carboxy-2-hydroxy-4-methylpentanoate ⇌ 2-Isopropylmaleate + H2O  (cytosol)
   Genes: WP_067213182.1 and WP_067213185.1

12. L-threonine deaminase, EC 4.3.1.19
   L-Threonine → 2-Oxobutanoate + Ammonium  (cytosol)
   Genes: WP_067210527.1

13. 2-aceto-2-hydroxybutanoate synthase, EC 2.2.1.6
   2-Oxobutanoate + H+ + Pyruvate → (S)-2-Aceto-2-hydroxybutanoate + CO2  (cytosol)
   Genes: WP_067212680.1 and WP_067212683.1

14. Ketol-acid reductoisomerase (2-Acetolactate), EC 1.1.1.86
   (S)-2-Aceto-2-hydroxybutanoate + H+ + NADPH ⇌ (R)-2,3-Dihydroxy-3-methylpentanoate + NADP+  (cytosol)
   Genes: WP_067207931.1

15. Dihydroxy-acid dehydratase (2,3-dihydroxy-3-methylpentanoate), EC 4.2.1.9
   (R)-2,3-Dihydroxy-3-methylpentanoate → (S)-3-Methyl-2-oxopentanoate + H2O  (cytosol)
   Genes: WP_067211960.1

Subsystem: Valine, leucine, and isoleucine metabolism